DNA replication in Litchfieldella anticariensis FP35 = DSM 16096

Class: Genetic information processing. Proteins placed by automatic annotation (unreviewed entries).

Member: ribonucleoside-diphosphate reductase (EC 1.17.4.1). Genes: L861_20220 (S2KJ49), L861_20225 (S2LBA0)
  a 2'-deoxyribonucleoside 5'-diphosphate + [thioredoxin]-disulfide + H2O = a ribonucleoside 5'-diphosphate + [thioredoxin]-dithiol [RHEA:23252]
